L-serine biosynthesis in Campylobacter hominis ATCC BAA-381

Class: Amino-acid biosynthesis. Proteins placed by automatic annotation (unreviewed entries).

Sub-pathway: L-serine from 3-phospho-D-glycerate
Step 1 of 3: phosphoglycerate dehydrogenase (EC 1.1.1.95); 2-oxoglutarate reductase (EC 1.1.1.399). Genes: serA (CHAB381_0480, A7I0M7)
  (2R)-3-phosphoglycerate + NAD(+) = 3-phosphooxypyruvate + NADH + H(+) [RHEA:12641]
  (R)-2-hydroxyglutarate + NAD(+) = 2-oxoglutarate + NADH + H(+) [RHEA:49612]
Step 2 of 3: phosphoserine transaminase (EC 2.6.1.52). Genes: serC (CHAB381_1292, A7I2V2)
  O-phospho-L-serine + 2-oxoglutarate = 3-phosphooxypyruvate + L-glutamate [RHEA:14329]
  4-(phosphooxy)-L-threonine + 2-oxoglutarate = (R)-3-hydroxy-2-oxo-4-phosphooxybutanoate + L-glutamate [RHEA:16573]
Step 3 of 3: phosphoserine phosphatase (EC 3.1.3.3). Genes: serB (CHAB381_1307, A7I2W7)
  O-phospho-D-serine + H2O = D-serine + phosphate [RHEA:24873]
  O-phospho-L-serine + H2O = L-serine + phosphate [RHEA:21208]
